Valine, leucine, and isoleucine metabolism in Sphingobacterium wenxiniae DSM 22789
Subsystem of EMBL GEMs Sphingobacterium wenxiniae DSM 22789, a genome-scale metabolic model of Sphingobacterium wenxiniae DSM 22789. It holds 21 reactions and 17 genes.
The model file names no subsystems; reactions are grouped by the subsystem or pathway that their identifiers have in BiGG, VMH, KEGG or MetaCyc, so a group may be only a fragment of its pathway.

1. 3-hydroxyisobutyryl-CoA hydrolase (3HBCOAHL), EC 3.1.2.4
   H2O + (S)-3-Hydroxyisobutyryl-CoA → Coenzyme A + H+ + 3-Hydroxy-2-methylpropanoate  (cytosol)

2. Acyl CoA dehydrogenase  isobutyryl CoA (ACOADH2), EC 1.3.99.2
   O2 + 2 Isobutyryl-CoA → 2 H2O + 2 2-Methylprop-2-enoyl-CoA  (cytosol)
   Genes: WP_093363996.1 or WP_093364435.1 or WP_093365023.1

3. Dihydroxy-acid dehydratase (2,3-dihydroxy-3-methylbutanoate) (DHAD1), EC 4.2.1.9
   (R)-2,3-Dihydroxy-3-methylbutanoate → 3-Methyl-2-oxobutanoate + H2O  (cytosol)
   Genes: WP_093366368.1

4. 2-isopropylmalate synthase (IPPS), EC 2.3.3.13
   3-Methyl-2-oxobutanoate + Acetyl-CoA + H2O → 3-Carboxy-3-hydroxy-4-methylpentanoate + Coenzyme A + H+  (cytosol)
   Genes: WP_093366353.1

5. 2-isopropylmalate hydratase (IPPMIb), EC 4.2.1.33
   2-Isopropylmaleate + H2O ⇌ 3-Carboxy-3-hydroxy-4-methylpentanoate  (cytosol)
   Genes: WP_093366358.1 and WP_093366361.1

6. Valine dehydrogenase (VALDHr), EC 1.4.1.23, 1.4.1.9
   H2O + Nicotinamide adenine dinucleotide + L-Valine ⇌ 3-Methyl-2-oxobutanoate + H+ + Nicotinamide adenine dinucleotide - reduced + Ammonium  (cytosol)
   Genes: WP_093366655.1

7. Valine transaminase (VALTA), EC 2.6.1.6
   2-Oxoglutarate + L-Valine ⇌ 3-Methyl-2-oxobutanoate + L-Glutamate  (cytosol)
   Genes: WP_093365514.1 or WP_093366369.1

8. Valine-pyruvate aminotransferase (VPAMTr), EC 2.6.1.66
   3-Methyl-2-oxobutanoate + L-Alanine → Pyruvate + L-Valine  (cytosol)
   Genes: WP_093365361.1

9. 2-aceto-2-hydroxybutanoate synthase (ACHBS), EC 2.2.1.6
   2-Oxobutanoate + H+ + Pyruvate → (S)-2-Aceto-2-hydroxybutanoate + CO2  (cytosol)
   Genes: WP_093366366.1 and WP_093366367.1

10. Ketol-acid reductoisomerase (2-Acetolactate) (KARA2), EC 1.1.1.86
   (S)-2-Aceto-2-hydroxybutanoate + H+ + Nicotinamide adenine dinucleotide phosphate - reduced ⇌ (R)-2,3-Dihydroxy-3-methylpentanoate + Nicotinamide adenine dinucleotide phosphate  (cytosol)
   Genes: WP_093366363.1

11. Dihydroxy-acid dehydratase (2,3-dihydroxy-3-methylpentanoate) (DHAD2), EC 4.2.1.9
   (R)-2,3-Dihydroxy-3-methylpentanoate → (S)-3-Methyl-2-oxopentanoate + H2O  (cytosol)
   Genes: WP_093366368.1

12. Isoleucine transaminase (ILETA), EC 2.6.1.42
   2-Oxoglutarate + L-Isoleucine ⇌ (S)-3-Methyl-2-oxopentanoate + L-Glutamate  (cytosol)
   Genes: WP_093365514.1 or WP_093366369.1

13. Leucine transaminase (LEUTA), EC 2.6.1.67
   2-Oxoglutarate + L-Leucine ⇌ 4-Methyl-2-oxopentanoate + L-Glutamate  (cytosol)
   Genes: WP_093365514.1

14. Leucine transaminase (irreversible) (LEUTAi), EC 2.6.1.67
   4-Methyl-2-oxopentanoate + L-Glutamate → 2-Oxoglutarate + L-Leucine  (cytosol)
   Genes: WP_093366369.1

15. L leucine dehydrogenase (LLEUDr), EC 1.4.1.9
   H2O + L-Leucine + Nicotinamide adenine dinucleotide ⇌ 4-Methyl-2-oxopentanoate + H+ + Nicotinamide adenine dinucleotide - reduced + Ammonium  (cytosol)
   Genes: WP_093366655.1

16. Acetolactate synthase (ACLS), EC 2.2.1.6
   H+ + 2 Pyruvate → (S)-2-Acetolactate + CO2  (cytosol)
   Genes: WP_093366366.1 and WP_093366367.1

17. Ketol-acid reductoisomerase (2,3-dihydroxy-3-methylbutanoate) (KARA1), EC 1.1.1.86
   (R)-2,3-Dihydroxy-3-methylbutanoate + Nicotinamide adenine dinucleotide phosphate ⇌ (S)-2-Acetolactate + H+ + Nicotinamide adenine dinucleotide phosphate - reduced  (cytosol)
   Genes: WP_093366363.1

18. 3-isopropylmalate dehydrogenase (IPMD), EC 1.1.1.85
   3-Carboxy-2-hydroxy-4-methylpentanoate + Nicotinamide adenine dinucleotide → 3-Carboxy-4-methyl-2-oxopentanoate + H+ + Nicotinamide adenine dinucleotide - reduced  (cytosol)
   Genes: WP_093366355.1

19. 2-Oxo-4-methyl-3-carboxypentanoate decarboxylation (OMCDC), EC 1.1.1.85
   3-Carboxy-4-methyl-2-oxopentanoate + H+ → 4-Methyl-2-oxopentanoate + CO2  (cytosol)
   Genes: none (spontaneous)

20. 3-isopropylmalate dehydratase (IPPMIa), EC 4.2.1.33
   3-Carboxy-2-hydroxy-4-methylpentanoate ⇌ 2-Isopropylmaleate + H2O  (cytosol)
   Genes: WP_093366358.1 and WP_093366361.1

21. L-threonine deaminase (THRD_L), EC 4.3.1.19
   L-Threonine → 2-Oxobutanoate + Ammonium  (cytosol)
   Genes: WP_093364669.1 or WP_093366350.1

Genes: WP_093366366.1, WP_093366367.1, WP_093363996.1, WP_093364435.1, WP_093365023.1, WP_093366368.1, WP_093365514.1, WP_093366369.1, WP_093366355.1, WP_093366358.1, WP_093366361.1, WP_093366353.1, WP_093366363.1, WP_093366655.1, WP_093364669.1, WP_093366350.1, WP_093365361.1